Pantothenate and CoA biosynthesis - Vitreoscilla massiliensis
KEGG pathway vms00770
Organism: Vitreoscilla massiliensis (Prokaryotes > Bacteria > Betaproteobacteria > Vitreoscilla)
Genes are placed on KEGG's reference pathway by orthology. The organism may not use every step.
Only part of this genome's gene assignments is listed here.
Class: Metabolism > Metabolism of cofactors and vitamins

Pantothenate biosynthesis, valine/L-aspartate => pantothenate (module M00119, partly present):
Step 1: L-Valine <=> 3-Methyl-2-oxobutanoic acid. L-Valine + 2-Oxoglutarate <=> 3-Methyl-2-oxobutanoic acid + L-Glutamate (R01214, EC 2.6.1.42). Catalysed by branched-chain amino acid aminotransferase: LVJ82_17550.
Step 2: 3-Methyl-2-oxobutanoic acid => 2-Dehydropantoate. 5,10-Methylenetetrahydrofolate + 3-Methyl-2-oxobutanoic acid + H2O <=> Tetrahydrofolate + 2-Dehydropantoate (R01226, EC 2.1.2.11). Catalysed by 3-methyl-2-oxobutanoate hydroxymethyltransferase: panB (LVJ82_13630).
Step 3: 2-Dehydropantoate <=> (R)-Pantoate. Reaction R02472.
Step 4: New starting compound: L-Aspartate => beta-Alanine. Reaction R00489.
Step 5: (R)-Pantoate + beta-Alanine => Pantothenate. ATP + (R)-Pantoate + beta-Alanine <=> AMP + Diphosphate + Pantothenate (R02473, EC 6.3.2.1). Catalysed by pantoate--beta-alanine ligase: panC (LVJ82_13635).

Further reactions:
- D-4'-Phosphopantothenate => (R)-4'-Phosphopantothenoyl-L-cysteine. CTP + D-4'-Phosphopantothenate + L-Cysteine <=> CMP + Diphosphate + (R)-4'-Phosphopantothenoyl-L-cysteine (R04231, EC 6.3.2.5). Catalysed by phosphopantothenoylcysteine decarboxylase / phosphopantothenate---cysteine ligase: coaBC (LVJ82_05880).
- (R)-4'-Phosphopantothenoyl-L-cysteine => Pantetheine 4'-phosphate. (R)-4'-Phosphopantothenoyl-L-cysteine <=> Pantetheine 4'-phosphate + CO2 (R03269, EC 4.1.1.36). Catalysed by phosphopantothenoylcysteine decarboxylase / phosphopantothenate---cysteine ligase: coaBC.
- Pantetheine 4'-phosphate <=> Dephospho-CoA. ATP + Pantetheine 4'-phosphate <=> Diphosphate + Dephospho-CoA (R03035, EC 2.7.7.3). Catalysed by pantetheine-phosphate adenylyltransferase: coaD (LVJ82_05165).
- Dephospho-CoA => CoA. ATP + Dephospho-CoA <=> ADP + CoA (R00130, EC 2.7.1.24). Catalysed by dephospho-CoA kinase: coaE (LVJ82_11555).
- 3-Aminopropanal => beta-Alanine. 3-Aminopropanal + NAD+ + H2O <=> beta-Alanine + NADH + H+ (R00904, EC 1.2.1.3). Catalysed by aldehyde dehydrogenase (NAD+): LVJ82_06010, LVJ82_17770.
- CoA + Apo-[acyl-carrier protein] => Acyl-carrier protein + Adenosine 3',5'-bisphosphate. CoA + Apo-[acyl-carrier protein] <=> Adenosine 3',5'-bisphosphate + Acyl-carrier protein (R01625, EC 2.7.8.7). Catalysed by holo-[acyl-carrier protein] synthase: acpS (LVJ82_06405).
- Pyruvate => (S)-2-Acetolactate. (S)-2-Acetolactate + CO2 <=> 2 Pyruvate (R00226, EC 2.2.1.6). Catalysed by acetolactate synthase I/II/III large subunit: LVJ82_01735, ilvB (LVJ82_15845); acetolactate synthase I/III small subunit: ilvN (LVJ82_15850).
- (S)-2-Acetolactate => (R)-2,3-Dihydroxy-3-methylbutanoate. (R)-2,3-Dihydroxy-3-methylbutanoate + NADP+ <=> (S)-2-Acetolactate + NADPH + H+ (R04439, EC 1.1.1.86). Catalysed by ketol-acid reductoisomerase: ilvC (LVJ82_15855).
- (R)-2,3-Dihydroxy-3-methylbutanoate => 3-Methyl-2-oxobutanoic acid. (R)-2,3-Dihydroxy-3-methylbutanoate <=> 3-Methyl-2-oxobutanoic acid + H2O (R04441, EC 4.2.1.9). Catalysed by dihydroxy-acid dehydratase: ilvD (LVJ82_02840).

Modules complete in this genome:
- Valine/isoleucine biosynthesis, pyruvate => valine / 2-oxobutanoate => isoleucine (M00019)
